# Protein modification > cysteine disulfide formation > endoplasmic reticulum

Organism: Hordeum vulgare
Source: MapMan bin assignment (PLAZA 5.0)

Protein modification > cysteine disulfide formation > endoplasmic reticulum > thiol-disulfide oxidoreductase (ERO) (1):
- Horvu_MOREX_4H01G066100

Protein modification > cysteine disulfide formation > endoplasmic reticulum > protein disulfide isomerase (PDI-M) (1):
- Horvu_MOREX_5H01G388800

Protein modification > cysteine disulfide formation > endoplasmic reticulum > protein disulfide isomerase (PDI-B) (2):
Horvu_MOREX_6H01G352900, Horvu_MOREX_2H01G453100

Protein modification > cysteine disulfide formation > endoplasmic reticulum > protein disulfide isomerase (PDI-L) (4):
- Horvu_MOREX_2H01G456100
- Horvu_MOREX_4H01G115700
- Horvu_MOREX_6H01G009300
- Horvu_MOREX_7H01G136100

Protein modification > cysteine disulfide formation > endoplasmic reticulum > protein disulfide isomerase (PDI-A) (3):
- Horvu_MOREX_5H01G388800
- Horvu_MOREX_4H01G311900
- Horvu_MOREX_1H01G149500

Protein modification > cysteine disulfide formation > endoplasmic reticulum > protein disulfide isomerase (PDI-S) (1):
- Horvu_MOREX_1H01G149500

Identifier: 18.12.1
Parent bin: Protein modification > cysteine disulfide formation
Child terms with annotated genes: Protein modification > cysteine disulfide formation > endoplasmic reticulum > thiol-disulfide oxidoreductase (ERO) (1); Protein modification > cysteine disulfide formation > endoplasmic reticulum > protein disulfide isomerase (PDI-M) (1); Protein modification > cysteine disulfide formation > endoplasmic reticulum > protein disulfide isomerase (PDI-B) (2); Protein modification > cysteine disulfide formation > endoplasmic reticulum > protein disulfide isomerase (PDI-L) (4); Protein modification > cysteine disulfide formation > endoplasmic reticulum > protein disulfide isomerase (PDI-A) (3); Protein modification > cysteine disulfide formation > endoplasmic reticulum > protein disulfide isomerase (PDI-S) (1)
